A KEGG organism pathway
Organism: Amycolatopsis carbonis (Prokaryotes > Bacteria > Actinomycetota > Amycolatopsis)
Genes are placed on KEGG's reference pathway by orthology. The organism may not use every step.

## Reaction sequence 1 (genes listed for only part of it)
Step 1: Phosphoenolpyruvate + D-Erythrose 4-phosphate => 2-Dehydro-3-deoxy-D-arabino-heptonate 7-phosphate. Phosphoenolpyruvate + D-Erythrose 4-phosphate + H2O <=> 2-Dehydro-3-deoxy-D-arabino-heptonate 7-phosphate + Orthophosphate (R01826, EC 2.5.1.54). Catalysed by 3-deoxy-7-phosphoheptulonate synthase: QRX50_44785, QRX50_45450.
Step 2: 2-Dehydro-3-deoxy-D-arabino-heptonate 7-phosphate => 3-Dehydroquinate. 2-Dehydro-3-deoxy-D-arabino-heptonate 7-phosphate <=> 3-Dehydroquinate + Orthophosphate (R03083, EC 4.2.3.4). Catalysed by 3-dehydroquinate synthase: aroB (QRX50_43275).
Step 3: 3-Dehydroquinate <=> 3-Dehydroshikimate. 3-Dehydroquinate <=> 3-Dehydroshikimate + H2O (R03084, EC 4.2.1.10). Catalysed by 3-dehydroquinate dehydratase II: QRX50_24870, QRX50_28830, QRX50_28930, aroQ (QRX50_43270).
Step 4: 3-Dehydroshikimate <=> Shikimate. Reaction R02413. No gene is listed for this step.
Step 5: Shikimate => Shikimate 3-phosphate. ATP + Shikimate <=> ADP + Shikimate 3-phosphate (R02412, EC 2.7.1.71). Catalysed by shikimate kinase: QRX50_43280.
Step 6: Shikimate 3-phosphate <=> 5-O-(1-Carboxyvinyl)-3-phosphoshikimate. Phosphoenolpyruvate + Shikimate 3-phosphate <=> Orthophosphate + 5-O-(1-Carboxyvinyl)-3-phosphoshikimate (R03460, EC 2.5.1.19). Catalysed by 3-phosphoshikimate 1-carboxyvinyltransferase: aroA (QRX50_27670).
Step 7: 5-O-(1-Carboxyvinyl)-3-phosphoshikimate => Chorismate. 5-O-(1-Carboxyvinyl)-3-phosphoshikimate <=> Chorismate + Orthophosphate (R01714, EC 4.2.3.5). Catalysed by chorismate synthase: aroC (QRX50_43285).

## Reaction sequence 2
Step 1: Chorismate => Anthranilate. Chorismate + Ammonia <=> Anthranilate + Pyruvate + H2O (R00985, EC 4.1.3.27). Catalysed by anthranilate synthase component I: QRX50_45565. Alternatively: Chorismate + L-Glutamine <=> Anthranilate + Pyruvate + L-Glutamate (R00986, EC 4.1.3.27). Catalysed by anthranilate synthase component I: QRX50_45565.
Step 2: Anthranilate <=> N-(5-Phospho-D-ribosyl)anthranilate. N-(5-Phospho-D-ribosyl)anthranilate + Diphosphate <=> Anthranilate + 5-Phospho-alpha-D-ribose 1-diphosphate (R01073, EC 2.4.2.18). Catalysed by anthranilate phosphoribosyltransferase: trpD (QRX50_46000).
Step 3: N-(5-Phospho-D-ribosyl)anthranilate <=> 1-(2-Carboxyphenylamino)-1-deoxy-D-ribulose 5-phosphate (R03509, EC 5.3.1.24). Catalysed by phosphoribosylanthranilate isomerase: QRX50_14415; phosphoribosyl isomerase A: priA (QRX50_45630).
Step 4: 1-(2-Carboxyphenylamino)-1-deoxy-D-ribulose 5-phosphate <=> Indoleglycerol phosphate. 1-(2-Carboxyphenylamino)-1-deoxy-D-ribulose 5-phosphate <=> Indoleglycerol phosphate + CO2 + H2O (R03508, EC 4.1.1.48). Catalysed by indole-3-glycerol phosphate synthase: trpC (QRX50_14120), trpC (QRX50_45555).
Step 5: Indoleglycerol phosphate <=> L-Tryptophan. L-Serine + Indoleglycerol phosphate <=> L-Tryptophan + D-Glyceraldehyde 3-phosphate + H2O (R02722, EC 4.2.1.20). Catalysed by tryptophan synthase alpha chain: trpA (QRX50_45545); tryptophan synthase beta chain: trpB (QRX50_45550); tryptophan synthase beta chain: QRX50_20990.

## Reaction sequence 3
Step 1: Chorismate <=> Prephenate (R01715, EC 5.4.99.5). Catalysed by chorismate mutase: QRX50_03580, QRX50_04305.
Step 2: Prephenate => Phenylpyruvate. Prephenate <=> Phenylpyruvate + H2O + CO2 (R01373, EC 4.2.1.51, 4.2.1.91). Catalysed by cyclohexadienyl dehydratase: QRX50_13235; prephenate dehydratase: pheA (QRX50_07130).
Step 3: Phenylpyruvate <=> L-Phenylalanine. L-Phenylalanine + 2-Oxoglutarate <=> Phenylpyruvate + L-Glutamate (R00694, EC 2.6.1.9). Catalysed by histidinol-phosphate aminotransferase: hisC (QRX50_06505), cobC (QRX50_20405), QRX50_45715.

## Reaction sequence 4
Step 1: Chorismate <=> Prephenate. Reaction R01715 (QRX50_03580, QRX50_04305), as in step 1 of reaction sequence 3.
Step 2: Prephenate <=> 3-(4-Hydroxyphenyl)pyruvate. Prephenate + NAD+ <=> 3-(4-Hydroxyphenyl)pyruvate + CO2 + NADH + H+ (R01728, EC 1.3.1.12). Catalysed by prephenate dehydrogenase: QRX50_06125.
Step 3: 3-(4-Hydroxyphenyl)pyruvate <=> L-Tyrosine. L-Tyrosine + 2-Oxoglutarate <=> 3-(4-Hydroxyphenyl)pyruvate + L-Glutamate (R00734, EC 2.6.1.9). Catalysed by histidinol-phosphate aminotransferase: hisC, cobC, QRX50_45715.

## Further reactions
  L-Arogenate => L-Phenylalanine. L-Arogenate <=> L-Phenylalanine + H2O + CO2 (R00691, EC 4.2.1.51, 4.2.1.91). Catalysed by cyclohexadienyl dehydratase: QRX50_13235; prephenate dehydratase: pheA.
  3-Dehydroshikimate => 3,4-Dihydroxybenzoate. 3-Dehydroshikimate <=> 3,4-Dihydroxybenzoate + H2O (R01627, EC 4.2.1.118). Catalysed by 3-dehydroshikimate dehydratase: QRX50_40945.
  Shikimate <=> 3-Dehydroshikimate. Shikimate + NAD+ <=> 3-Dehydroshikimate + NADH + H+ (R06847, EC 1.1.1.24). Catalysed by quinate/shikimate dehydrogenase (NAD+): QRX50_40950.
  Indoleglycerol phosphate <=> Indole. Indoleglycerol phosphate <=> Indole + D-Glyceraldehyde 3-phosphate (R02340, EC 4.2.1.20). Catalysed by tryptophan synthase alpha chain: trpA; tryptophan synthase beta chain: trpB; tryptophan synthase beta chain: QRX50_20990.
  Indole => L-Tryptophan. L-Serine + Indole <=> L-Tryptophan + H2O (R00674, EC 4.2.1.20). Catalysed by tryptophan synthase alpha chain: trpA; tryptophan synthase beta chain: trpB; tryptophan synthase beta chain: QRX50_20990.
  Quinate <=> 3-Dehydroquinate. Quinate + NAD+ <=> 3-Dehydroquinate + NADH + H+ (R01872, EC 1.1.1.24). Catalysed by quinate/shikimate dehydrogenase (NAD+): QRX50_40950.

The pathway described above: Phenylalanine, tyrosine and tryptophan biosynthesis - Amycolatopsis carbonis
KEGG pathway acab00400
Class: Metabolism > Amino acid metabolism
